Streptomycin biosynthesis in unclassified Ruminococcaceae (metagenomic species pangenome msp_0462)
Subsystem of Gut microbiome atlas model msp_0462, a genome-scale metabolic model of unclassified Ruminococcaceae (metagenomic species pangenome msp_0462). It holds 5 reactions.
The model file names no subsystems; reactions are grouped by the subsystem or pathway that their identifiers have in BiGG, VMH, KEGG or MetaCyc, so a group may be only a fragment of its pathway.

- ATP + D-Glucose -> ADP + D-glucose-6-phosphate in the cytosol. ATP:D-glucose 6-phosphotransferase (EC 2.7.1.1, 2.7.1.2), no gene assigned.
- NADH + H+ + 2-Inosose -> NAD + L-Inositol in the cytosol. myo-Inositol:NAD+ 2-oxidoreductase (EC 1.1.1.18), no gene assigned.
- H2O + Inositol 3-phosphate -> Phosphate + H+ + L-Inositol in the cytosol. 1D-myo-Inositol 3-phosphate phosphahydrolase (EC 3.1.3.25), no gene assigned.
- dTDP-4-oxo-6-deoxy-D-glucose <-> dTDP-4-oxo-L-rhamnose in the cytosol. dTDP-4-dehydro-6-deoxy-D-glucose 3,5-epimerase (EC 5.1.3.13), no gene assigned.
- NADPH + H+ + dTDP-4-oxo-L-rhamnose -> NADP + dTDP-rhamnose in the cytosol. dTDP-6-deoxy-L-mannose:NADP+ 4-oxidoreductase (EC 1.1.1.133), no gene assigned.